A KEGG organism pathway
Organism: Sulfurovum indicum (Prokaryotes > Bacteria > Campylobacterota > Sulfurovum)
The steps and any description are KEGG's general ones. This genome's genes are matched to them by orthology.

Reaction sequence 1:
1. UDP-glucose => UDP-glucuronate. UDP-glucose + H2O + 2 NAD+ <=> UDP-glucuronate + 2 NADH + 2 H+ (R00286, EC 1.1.1.22). Catalysed by UDPglucose 6-dehydrogenase: IMZ28_02395.
2. UDP-glucuronate <=> UDP-D-galacturonate (R01385, EC 5.1.3.6). Catalysed by UDP-glucuronate 4-epimerase: IMZ28_02390.

This pathway is Ascorbate and aldarate metabolism - Sulfurovum indicum.
KEGG pathway sinu00053
Class: Metabolism > Carbohydrate metabolism

Modules complete in this genome:
* UDP-GlcA/GalA biosynthesis, UDP-Glc => UDP-GlcA => UDP-GalA (M00999)
